A KEGG organism pathway
Organism: Thermodesulfatator indicus (Prokaryotes > Bacteria > Thermodesulfobacteriota > Thermodesulfatator)
Derived from the reference map by orthology, which does not show that the pathway is active here.

## Reactions
* O-Phospho-4-hydroxy-L-threonine => 2-Amino-3-oxo-4-phosphonooxybutyrate. O-Phospho-4-hydroxy-L-threonine + NAD+ <=> 2-Amino-3-oxo-4-phosphonooxybutyrate + NADH + H+ (R05681, EC 1.1.1.262). Catalysed by 4-hydroxythreonine-4-phosphate dehydrogenase: Thein_0596.
* 2-Amino-3-oxo-4-phosphonooxybutyrate => 3-Amino-2-oxopropyl phosphate. 2-Amino-3-oxo-4-phosphonooxybutyrate <=> 3-Amino-2-oxopropyl phosphate + CO2 (R07406, EC 1.1.1.262). Catalysed by 4-hydroxythreonine-4-phosphate dehydrogenase: Thein_0596.
* 3-Amino-2-oxopropyl phosphate => Pyridoxine phosphate. 3-Amino-2-oxopropyl phosphate + 1-Deoxy-D-xylulose 5-phosphate <=> Pyridoxine phosphate + Orthophosphate + 2 H2O (R05838, EC 2.6.99.2). Catalysed by pyridoxine 5-phosphate synthase: Thein_1494.
* O-Phospho-4-hydroxy-L-threonine => 4-Hydroxy-L-threonine. O-Phospho-4-hydroxy-L-threonine + H2O <=> 4-Hydroxy-L-threonine + Orthophosphate (R05086, EC 4.2.3.1). Catalysed by threonine synthase: Thein_0402.

The pathway described above: Vitamin B6 metabolism - Thermodesulfatator indicus
KEGG pathway tid00750
Class: Metabolism > Metabolism of cofactors and vitamins
